MapMan bin: Carbohydrate metabolism > plastidial glycolysis > fructose-1,6-bisphosphate aldolase
Species: Erigeron canadensis
Database: MapMan bin assignment (PLAZA 5.0)
Identifier: 3.12.2
Parent bin: Carbohydrate metabolism > plastidial glycolysis

Genes assigned to this bin (2):
- ECA234G0041
- ECA246G4394
